Receptor: CD47
Organism: Gallus gallus

Ligands in cell-cell communication lists:
- COL4A3: listed by ConnectomeDB2025; inferred from the human pair; PMID 10493512
- COMP: listed by ConnectomeDB2025; inferred from the human pair; PMID 20033473
- SIRPA: listed by ConnectomeDB2025; inferred from the human pair; PMID 15383453, 15294972
- THBS1: listed by ConnectomeDB2025; inferred from the human pair; PMID 10397731, 11980922, 19004835, 8550562, 9169439
- TPPNR1L: listed by ConnectomeDB2025; inferred from the human pair; PMID 10572074